# Butanoate metabolism - Photorhabdus luminescens
KEGG pathway plui00650
Organism: Photorhabdus luminescens (Prokaryotes > Bacteria > Enterobacteria > Photorhabdus)
Derived from the reference map by orthology, which does not show that the pathway is active here.
Class: Metabolism > Carbohydrate metabolism

## GABA (gamma-Aminobutyrate) shunt (module M00027, partly present)
(1) L-Glutamate => 4-Aminobutanoate. Reaction R00261. No gene is listed for this step.
(2) 4-Aminobutanoate <=> Succinate semialdehyde. 4-Aminobutanoate + 2-Oxoglutarate <=> Succinate semialdehyde + L-Glutamate (R01648, EC 2.6.1.19). Catalysed by 4-aminobutyrate aminotransferase: gabT (CE143_12065).
(3) Succinate semialdehyde => Succinate. Succinate semialdehyde + NAD+ + H2O <=> Succinate + NADH + H+ (R00713, EC 1.2.1.16). Catalysed by succinate-semialdehyde dehydrogenase / glutarate-semialdehyde dehydrogenase: gabD (CE143_05280). Alternatively: Succinate semialdehyde + NADP+ + H2O <=> Succinate + NADPH + H+ (R00714, EC 1.2.1.16, 1.2.1.79). Catalysed by succinate-semialdehyde dehydrogenase / glutarate-semialdehyde dehydrogenase: gabD.

## Further reactions
Acetoacetyl-CoA <=> Acetoacetate. Acetoacetyl-CoA + Acetate <=> Acetoacetate + Acetyl-CoA (R01359, EC 2.8.3.8). Catalysed by acetate CoA/acetoacetate CoA-transferase alpha subunit: CE143_18950; acetate CoA/acetoacetate CoA-transferase beta subunit: CE143_18955.
Succinate <=> Fumarate. Quinone + Succinate <=> Hydroquinone + Fumarate (R02164, EC 1.3.5.1). Catalysed by succinate dehydrogenase flavoprotein subunit: CE143_07250; succinate dehydrogenase iron-sulfur subunit: sdhB (CE143_07255); succinate dehydrogenase cytochrome b subunit: CE143_07240; succinate dehydrogenase membrane anchor subunit: sdhD (CE143_07245); succinate dehydrogenase flavoprotein subunit: CE143_21010; succinate dehydrogenase iron-sulfur subunit: CE143_21015; succinate dehydrogenase subunit C: CE143_21020; succinate dehydrogenase subunit D: CE143_21025.
Pyruvate => Acetyl-CoA. Acetyl-CoA + Formate <=> CoA + Pyruvate (R00212, EC 2.3.1.54). Catalysed by formate C-acetyltransferase: pflB (CE143_08310).
Pyruvate => (S)-2-Acetolactate. (S)-2-Acetolactate + CO2 <=> 2 Pyruvate (R00226, EC 2.2.1.6). Catalysed by acetolactate synthase I/II/III large subunit: CE143_18505, CE143_23720; acetolactate synthase I/III small subunit: CE143_18500; acetolactate synthase II small subunit: CE143_23715.
Butanal => Butanoyl-CoA. Butanal + CoA + NAD+ <=> Butanoyl-CoA + NADH + H+ (R01172, EC 1.2.1.10). Catalysed by acetaldehyde dehydrogenase / alcohol dehydrogenase: CE143_12625.
Butanoyl-CoA <=> Butanoic acid. Butanoyl-CoA + Acetate <=> Butanoic acid + Acetyl-CoA (R01179, EC 2.8.3.8). Catalysed by acetate CoA/acetoacetate CoA-transferase alpha subunit: CE143_18950; acetate CoA/acetoacetate CoA-transferase beta subunit: CE143_18955.
Crotonoyl-CoA <=> (S)-3-Hydroxybutanoyl-CoA. (S)-3-Hydroxybutanoyl-CoA <=> Crotonoyl-CoA + H2O (R03026, EC 4.2.1.17). Catalysed by 3-hydroxyacyl-CoA dehydrogenase / enoyl-CoA hydratase / 3-hydroxybutyryl-CoA epimerase: fadJ (CE143_16540); 3-hydroxyacyl-CoA dehydrogenase / enoyl-CoA hydratase / 3-hydroxybutyryl-CoA epimerase / enoyl-CoA isomerase: CE143_22355.
(S)-3-Hydroxybutanoyl-CoA <=> Acetoacetyl-CoA. (S)-3-Hydroxybutanoyl-CoA + NAD+ <=> Acetoacetyl-CoA + NADH + H+ (R01975, EC 1.1.1.35). Catalysed by 3-hydroxyacyl-CoA dehydrogenase / enoyl-CoA hydratase / 3-hydroxybutyryl-CoA epimerase: fadJ; 3-hydroxyacyl-CoA dehydrogenase / enoyl-CoA hydratase / 3-hydroxybutyryl-CoA epimerase / enoyl-CoA isomerase: CE143_22355.
(S)-3-Hydroxybutanoyl-CoA <=> Acetoacetyl-CoA. (S)-3-Hydroxybutanoyl-CoA + NADP+ <=> Acetoacetyl-CoA + NADPH + H+ (R01976, EC 1.1.1.157). Catalysed by 3-hydroxybutyryl-CoA dehydrogenase: CE143_21680.
(S)-3-Hydroxybutanoyl-CoA <=> (R)-3-Hydroxybutanoyl-CoA (R03276, EC 5.1.2.3). Catalysed by 3-hydroxyacyl-CoA dehydrogenase / enoyl-CoA hydratase / 3-hydroxybutyryl-CoA epimerase: fadJ; 3-hydroxyacyl-CoA dehydrogenase / enoyl-CoA hydratase / 3-hydroxybutyryl-CoA epimerase / enoyl-CoA isomerase: CE143_22355.
